# Phosphotransferase system (PTS) - Candidatus Nanohalobium constans
KEGG pathway ncon02060
Organism: Candidatus Nanohalobium constans (Prokaryotes > Archaea > Nanohalarchaeota > Nanohalobium)
The steps and any description are KEGG's general ones. This genome's genes are matched to them by orthology.
Class: Environmental Information Processing > Membrane transport

## Genes
- LC1Nh_0506: hypothetical protein [K02784]
